Organism: Acetivibrio clariflavus DSM 19732. Proteins placed by automatic annotation (unreviewed entries).

Sub-pathway: 2-amino-4-hydroxy-6-hydroxymethyl-7,8-dihydropteridine diphosphate from 7,8-dihydroneopterin triphosphate
Step 3 of 4: dihydroneopterin aldolase (EC 4.1.2.25). Genes: Clocl_4042 (G8LSW5)
  7,8-dihydroneopterin = 6-hydroxymethyl-7,8-dihydropterin + glycolaldehyde [RHEA:10540]
Step 4 of 4: 2-amino-4-hydroxy-6-hydroxymethyldihydropteridine diphosphokinase (EC 2.7.6.3). Genes: Clocl_4041 (G8LSW4)
  6-hydroxymethyl-7,8-dihydropterin + ATP = (7,8-dihydropterin-6-yl)methyl diphosphate + AMP + H(+) [RHEA:11412]

Sub-pathway: 7,8-dihydrofolate from 2-amino-4-hydroxy-6-hydroxymethyl-7,8-dihydropteridine diphosphate and 4-aminobenzoate
Step 1 of 2: dihydropteroate synthase (EC 2.5.1.15). Genes: Clocl_4043 (G8LSW6)
  (7,8-dihydropterin-6-yl)methyl diphosphate + 4-aminobenzoate = 7,8-dihydropteroate + diphosphate [RHEA:19949]

Pathway: tetrahydrofolate biosynthesis (cofactor biosynthesis) in Acetivibrio clariflavus DSM 19732.
